Propanoate metabolism in Natronohydrobacter thiooxidans AH01
Subsystem of EMBL GEMs Natronohydrobacter thiooxidans AH01, a genome-scale metabolic model of Natronohydrobacter thiooxidans AH01. It holds 3 reactions and 2 genes.
The model file names no subsystems; reactions are grouped by the subsystem or pathway that their identifiers have in BiGG, VMH, KEGG or MetaCyc, so a group may be only a fragment of its pathway.

1. Acetyl-CoA synthase (propionate) (ACS2), EC 6.2.1.17
   ATP + Coenzyme A + Propionate (n-C3:0) -> AMP + Propanoyl-CoA + Diphosphate  (cytosol)
   Genes: WP_071797790.1

2. Propionyl-CoA carboxylase (PPCOAC), EC 6.4.1.3
   ATP + Bicarbonate + Propanoyl-CoA -> ADP + H+ + (S)-Methylmalonyl-CoA + Phosphate  (cytosol)
   Genes: WP_071797140.1

3. (S)-Methylmalonate semialdehyde:NAD+ oxidoreductase (CoA-propanoylating) (MMTSAO), EC 1.2.1.27
   Coenzyme A + Nicotinamide adenine dinucleotide + (S)-Methylmalonate semialdehyde -> CO2 + Nicotinamide adenine dinucleotide - reduced + Propanoyl-CoA  (cytosol)